Protein modification > phosphorylation > TKL protein kinase superfamily > receptor-like protein kinase (RLCK-Os)
Davidia involucrata, MapMan bin assignment (PLAZA 5.0)

Identifier: 18.4.1.45
Parent bin: Protein modification > phosphorylation > TKL protein kinase superfamily

Genes assigned to this bin (1):
- Dinv41225
